Organism: Beta vulgaris
Source: MapMan bin assignment (PLAZA 5.0)

Genes assigned to this bin (1):
- EL10Ac2g03525

MapMan bin: Lipid metabolism > glycerolipid biosynthesis > phosphatidylglycerol > phosphatidylglycerophosphate synthase (PGPS)
Identifier: 5.2.7.2
Parent bin: Lipid metabolism > glycerolipid biosynthesis > phosphatidylglycerol
